MapMan bin: Cell cycle organisation > cell cycle control > cyclin-dependent regulation > cyclin activities > cyclin (CYCP)
Species: Zostera marina
Database: MapMan bin assignment (PLAZA 5.0)
Identifier: 13.1.1.1.7
Parent bin: Cell cycle organisation > cell cycle control > cyclin-dependent regulation > cyclin activities

Genes assigned to this bin (1):
- Zosma01g20540
